Methionine Metabolism in Chitinophaga arvensicola DSM 3695
Subsystem of EMBL GEMs Chitinophaga arvensicola DSM 3695, a genome-scale metabolic model of Chitinophaga arvensicola DSM 3695. It holds 18 reactions and 19 genes.
The model file names no subsystems; reactions are grouped by the subsystem or pathway that their identifiers have in BiGG, VMH, KEGG or MetaCyc, so a group may be only a fragment of its pathway.

1. Adenosylhomocysteinase (AHCi), EC 3.3.1.1
   S-Adenosyl-L-homocysteine + H2O <=> Adenosine + L-Homocysteine  (cytosol)
   Genes: WP_089894216.1

2. Cystathionine beta synthase (CYSTS), EC 4.2.1.22
   L-Homocysteine + L-Serine => L-Cystathionine + H2O  (cytosol)
   Genes: WP_089897123.1

3. Cystathionine g lyase (CYSTGL), EC 4.4.1.1
   L-Cystathionine + H2O => 2-Oxobutanoate + L-Cysteine + Ammonium  (cytosol)
   Genes: WP_089891446.1

4. Metb1 (METB1), EC 2.5.1.48
   L-Cysteine + O Acetyl L homoserine => Acetate + L-Cystathionine + H+  (cytosol)
   Genes: WP_089891446.1

5. O-succinylhomoserine lyase (L-cysteine) (SHSL1), EC 2.5.1.48
   L-Cysteine + O-Succinyl-L-homoserine => L-Cystathionine + H+ + Succinate  (cytosol)
   Genes: WP_089891446.1 or WP_089897247.1 or (WP_089891446.1 and WP_089897173.1)

6. Methionine synthase (METS), EC 2.1.1.13
   5-Methyltetrahydrofolate + L-Homocysteine => H+ + L-Methionine + 5,6,7,8-Tetrahydrofolate  (cytosol)
   Genes: WP_089890105.1 or WP_089896703.1

7. Methionine adenosyltransferase (METAT), EC 2.5.1.6
   ATP + H2O + L-Methionine => S-Adenosyl-L-methionine + Phosphate + Diphosphate  (cytosol)
   Genes: WP_089897144.1

8. Methionine g lyase (METGL), EC 4.4.1.11
   H2O + L-Methionine => 2-Oxobutanoate + Ammonium + Methanethiol  (cytosol)
   Genes: WP_089895565.1 or WP_089897173.1

9. Methionine oxidation (spontaneous) (METOX1s)
   Hydrogen peroxide + L-Methionine => H2O + L-Methionine Sulfoxide  (cytosol)
   Genes: none (spontaneous)

10. L-methionine-S-oxide reductase (METSOXR1), EC 1.8.4.14
   L-Methionine Sulfoxide + Reduced thioredoxin => H2O + L-Methionine + Oxidized thioredoxin  (cytosol)
   Genes: WP_089896530.1 or WP_089904324.1

11. Methionine oxidation 2 (spontaneous) (METOX2s)
   Hydrogen peroxide + L-Methionine => H2O + L-methionine-R-sulfoxide  (cytosol)
   Genes: none (spontaneous)

12. L-methionine-R-sulfoxide reductase (METSOXR2), EC 1.8.4.14
   L-methionine-R-sulfoxide + Reduced thioredoxin => H2O + L-Methionine + Oxidized thioredoxin  (cytosol)
   Genes: WP_089898447.1 or (WP_079472839.1 and WP_089890308.1) or (WP_089890308.1 and WP_089891246.1) or (WP_089890308.1 and WP_089895513.1) or (WP_089890308.1 and WP_089897116.1) or (WP_089890308.1 and WP_089898716.1)

13. METS (METS_1), EC 2.1.1.13
   5-Methyltetrahydrofolate + L-Homocysteine => L-Methionine + 5,6,7,8-Tetrahydrofolate  (cytosol)
   Genes: WP_089890105.1 or WP_089896703.1

14. Homoserine O trans acetylase (HSERTA), EC 2.3.1.31
   Acetyl-CoA + L-Homoserine <=> CoA + O Acetyl L homoserine  (cytosol)
   Genes: WP_089897247.1 or WP_089903928.1

15. O acetylhomoserine  thiol  lyase (AHSERL2), EC 2.5.1.49
   Hydrogen sulfide + O Acetyl L homoserine => Acetate + H+ + L-Homocysteine  (cytosol)
   Genes: WP_089891446.1 or WP_089897247.1

16. Homoserine O-succinyltransferase (HSST), EC 2.3.1.46
   L-Homoserine + Succinyl-CoA => CoA + O-Succinyl-L-homoserine  (cytosol)

17. O-succinylhomoserine lyase (H2S) (SHSL2r), EC 2.5.1.48
   Hydrogen sulfide + O-Succinyl-L-homoserine => H+ + L-Homocysteine + Succinate  (cytosol)
   Genes: WP_089891446.1 or WP_089897247.1

18. O succinylhomoserine lyase  elimination   reversible (SHSL4r), EC 4.2.99.9
   H2O + O-Succinyl-L-homoserine => 2-Oxobutanoate + H+ + Ammonium + Succinate  (cytosol)
   Genes: WP_089891446.1 or (WP_089891446.1 and WP_089897173.1)

Genes: WP_089894216.1, WP_089891446.1, WP_089897247.1, WP_089897123.1, WP_089903928.1, WP_089897144.1, WP_089895565.1, WP_089897173.1, WP_089890105.1, WP_089896703.1, WP_089896530.1, WP_089904324.1, WP_089898447.1, WP_079472839.1, WP_089890308.1, WP_089891246.1, WP_089895513.1, WP_089897116.1, WP_089898716.1